Organism: Burkholderia gladioli BSR3. Proteins placed by automatic annotation (unreviewed entries).

Member: 3-deoxy-8-phosphooctulonate synthase (EC 2.5.1.55). Genes: kdsA (bgla_1g27770, F2LBL7), kdsA (bgla_2g07870, F2LL23)
  D-arabinose 5-phosphate + phosphoenolpyruvate + H2O = 3-deoxy-alpha-D-manno-2-octulosonate-8-phosphate + phosphate [RHEA:14053]
Member: 3-deoxy-manno-octulosonate cytidylyltransferase (EC 2.7.7.38). Genes: kdsB (bgla_1g32540, F2L8T2), kdsB (bgla_2g07890, F2LL25)
  3-deoxy-alpha-D-manno-oct-2-ulosonate + CTP = CMP-3-deoxy-beta-D-manno-octulosonate + diphosphate [RHEA:23448]

Pathway: lipopolysaccharide biosynthesis (bacterial outer membrane biogenesis) in Burkholderia gladioli BSR3.
